L-tryptophan degradation via kynurenine pathway in Ancylostoma ceylanicum

Class: Amino-acid degradation. Proteins placed by automatic annotation (unreviewed entries).

Sub-pathway: L-kynurenine from L-tryptophan
Step 1 of 2: tryptophan 2,3-dioxygenase (EC 1.13.11.11). Genes: Acey_s0017.g3425 (Y032_0017g3425, A0A016V5P6), ANCCEY_14014 (A0A0D6L5U5)
  L-tryptophan + O2 = N-formyl-L-kynurenine [RHEA:24536]
